Ribosome 30S subunit in Duncaniella sp. C9

Genome GCF_004803935.1 (Bacteroidota); 21 of 21 orthologous groups present.

- RpsA, Ribosomal protein S1 (COG0539): E7745_RS01920 (WP_107032186.1, 598 aa)
- RpsB, Ribosomal protein S2 (COG0052): E7745_RS06555 (WP_107033029.1, 276 aa)
- RpsC, Ribosomal protein S3 (COG0092): E7745_RS13595 (WP_107031216.1, 244 aa)
- RpsD, Ribosomal protein S4 or related protein (COG0522): E7745_RS13495 (WP_107031235.1, 201 aa)
- RpsE, Ribosomal protein S5 (COG0098): E7745_RS13540 (WP_136409046.1, 172 aa)
- RpsF, Ribosomal protein S6 (COG0360): E7745_RS06940 (WP_107031959.1, 121 aa)
- RpsG, Ribosomal protein S7 (COG0049): E7745_RS13640 (WP_107031207.1, 158 aa)
- RpsH, Ribosomal protein S8 (COG0096): E7745_RS13555 (WP_107031224.1, 132 aa)
- RpsI, Ribosomal protein S9 (COG0103): E7745_RS06560 (WP_107033030.1, 128 aa)
- RpsJ, Ribosomal protein S10 (COG0051): E7745_RS13630 (WP_107031209.1, 101 aa)
- RpsK, Ribosomal protein S11 (COG0100): E7745_RS13500 (WP_107031234.1, 129 aa)
- RpsL, Ribosomal protein S12 (COG0048): E7745_RS13645 (WP_016562585.1, 127 aa)
- RpsM, Ribosomal protein S13 (COG0099): E7745_RS13505 (WP_107031233.1, 126 aa)
- RpsN, Ribosomal protein S14 (COG0199): E7745_RS13560 (WP_107031223.1, 89 aa)
- RpsO, Ribosomal protein S15P/S13E (COG0184): E7745_RS11215 (WP_107031001.1, 91 aa)
- RpsP, Ribosomal protein S16 (COG0228): E7745_RS12940 (WP_107031335.1, 178 aa)
- RpsQ, Ribosomal protein S17 (COG0186): E7745_RS13580 (WP_107031219.1, 85 aa)
- RpsR, Ribosomal protein S18 (COG0238): E7745_RS06935 (WP_172480316.1, 89 aa)
- RpsS, Ribosomal protein S19 (COG0185): E7745_RS13605 (WP_107031214.1, 89 aa)
- RpsT, Ribosomal protein S20 (COG0268): E7745_RS05805 (WP_107032264.1, 84 aa)
- RpsU, Ribosomal protein S21 (COG0828): E7745_RS04885 (WP_107032413.1, 63 aa)
